Menaquinone biosynthesis in Sparus aurata

Class: Quinol/quinone metabolism. Proteins placed by automatic annotation (unreviewed entries).

Member: 4-hydroxybenzoate polyprenyltransferase (EC 2.5.1.39). Genes: ubiad1 (A0A671UXW4)
  menadiol + (2E,6E,10E)-geranylgeranyl diphosphate = menaquinol-4 + diphosphate [RHEA:74083]
  all-trans-decaprenyl diphosphate + 4-hydroxybenzoate = 4-hydroxy-3-(all-trans-decaprenyl)benzoate + diphosphate [RHEA:44564]
